Chromatin organisation > chromatin structure > DNA bridging > linker histone (H1)
Fragaria vesca, MapMan bin assignment (PLAZA 5.0)

Identifier: 12.1.2.1
Parent bin: Chromatin organisation > chromatin structure > DNA bridging

Genes assigned to this bin (3):
- FvH4_1g12030
- FvH4_6g02630
- FvH4_7g09410
